Mismatch repair - Elizabethkingia anophelis NUHP1
KEGG pathway eao03430
Organism: Elizabethkingia anophelis NUHP1 (Prokaryotes > Bacteria > Bacteroidota > Elizabethkingia)
Derived from the reference map by orthology, which does not show that the pathway is active here.
Class: Genetic Information Processing > Replication and repair

DNA mismatch repair (MMR) is a highly conserved biological pathway that plays a key role in maintaining genomic stability. MMR corrects DNA mismatches generated during DNA replication, thereby preventing mutations from becoming permanent in dividing cells. MMR also suppresses homologous recombination and was recently shown to play a role in DNA damage signaling. Defects in MMR are associated with genome-wide instability, predisposition to certain types of cancer including HNPCC, resistance to certain chemotherapeutic agents, and abnormalities in meiosis and sterility in mammalian systems. The Escherichia coli MMR pathway has been extensively studied and is well characterized. In E. coli, the mismatch-activated MutS-MutL-ATP complex licenses MutH to incise the nearest unmethylated GATC sequence. UvrD and an exonuclease generate a gap. This gap is filled by pol III and DNA ligase. The GATC sites are then methylated by Dam. Several human MMR proteins have been identified based on their homology to E. coli MMR proteins. These include human homologs of MutS and MutL. Although E. coli MutS and MutL proteins are homodimers, human MutS and MutL homologs are heterodimers. The role of hemimethylated dGATC sites as a signal for strand discrimination is not conserved from E. coli to human. Human MMR is presumed to be nick-directed in vivo, and is thought to discriminate daughter and template strands using a strand-specific nick.

## Genes
BD94_0146: DNA mismatch repair protein MutS [K03555]
BD94_3103: Recombination inhibitory protein MutS2 [K07456]
BD94_3762: Recombination inhibitory protein MutS2 [K07456]
BD94_3968: DNA mismatch repair protein MutL [K03572]
BD94_1392: ATP-dependent DNA helicase UvrD/PcrA [K03657; EC 5.6.2.4]
BD94_3220: ATP-dependent DNA helicase UvrD/PcrA [K03657; EC 5.6.2.4]
BD94_3622: Single-stranded-DNA-specific exonuclease RecJ [K07462; EC 3.1.-.-]
BD94_0454: Single-stranded DNA-binding protein [K03111]
BD94_1635: Single-stranded DNA-binding protein [K03111]
BD94_2515: Single-stranded DNA-binding protein [K03111]
BD94_3209: Single-stranded DNA-binding protein [K03111]
BD94_2723: DNA polymerase III alpha subunit [K02337; EC 2.7.7.7]
BD94_1355: DNA polymerase III beta subunit [K02338; EC 2.7.7.7]
BD94_2020: DNA polymerase III subunits gamma and tau [K02343; EC 2.7.7.7]
BD94_1098: DNA polymerase III delta subunit [K02340; EC 2.7.7.7]
BD94_1946: DNA polymerase III delta prime subunit [K02341; EC 2.7.7.7]
BD94_0111: DNA polymerase III epsilon subunit [K02342; EC 2.7.7.7]
BD94_0433: DNA Pol III Epsilon Chain [K02342; EC 2.7.7.7]
BD94_1969: DNA polymerase III, epsilon subunit-related 3'-5' exonuclease [K02342; EC 2.7.7.7]
BD94_1153: DNA ligase [K01972; EC 6.5.1.2]
BD94_1032: Methyl-directed repair DNA adenine methylase [K06223; EC 2.1.1.72]
